Lipid metabolism > lipid degradation > phospholipase activities
Arabidopsis thaliana, MapMan bin assignment (Mercator4 X4, Ensembl Plants 39)

Identifier: 5.7.2
Parent bin: Lipid metabolism > lipid degradation
Child terms with annotated genes: Lipid metabolism > lipid degradation > phospholipase activities > phospholipase A1 activities (13); Lipid metabolism > lipid degradation > phospholipase activities > phospholipase A2 activities (12); Lipid metabolism > lipid degradation > phospholipase activities > phospholipase C activities (11); Lipid metabolism > lipid degradation > phospholipase activities > phospholipase D activities (9)

Lipid metabolism > lipid degradation > phospholipase activities > phospholipase A1 activities (13):
- AT2G30550 (alpha/beta-Hydrolases superfamily protein)
- PLA-I{gamma}1 (alpha/beta-Hydrolases superfamily protein)
- AT2G42690 (alpha/beta-Hydrolases superfamily protein)
- SGR2 (shoot gravitropism 2 (SGR2))
- AT3G62590 (alpha/beta-Hydrolases superfamily protein)
- DAD1 (alpha/beta-Hydrolases superfamily protein)
- AT2G31690 (alpha/beta-Hydrolases superfamily protein)
- AT1G02660 (alpha/beta-Hydrolases superfamily protein)
- DSEL (alpha/beta-Hydrolases superfamily protein)
- AT1G06250 (alpha/beta-Hydrolases superfamily protein)
- AT3G61680 (alpha/beta-Hydrolases superfamily protein)
- PLA-I{beta]2 (alpha/beta-Hydrolases superfamily protein)
- DLAH (alpha/beta-Hydrolases superfamily protein)

Lipid metabolism > lipid degradation > phospholipase activities > phospholipase A2 activities (12):
PLA2-DELTA pPLAIIIbeta AT1G61850 PLP4 PLP5 PLA2-BETA PLP1 PLA2-ALPHA PLA2-GAMMA PLA2A AT5G43590 PLP8

Lipid metabolism > lipid degradation > phospholipase activities > phospholipase C activities (11):
- NPC3 (non-specific phospholipase C3)
- AT3G55940 (Phosphoinositide-specific phospholipase C family protein)
- PLC1 (phospholipase C1)
- NPC4 (non-specific phospholipase C4)
- PLC2 (phospholipase C 2)
- AT2G40116 (Phosphoinositide-specific phospholipase C family protein)
- PLC8 (phosphatidylinositol-speciwc phospholipase C8)
- PLC5 (phosphatidylinositol-speciwc phospholipase C5)
- PLC9 (phosphatidylinositol-speciwc phospholipase C9)
- PLC4 (phosphatidylinositol-speciwc phospholipase C4)
- NPC5 (non-specific phospholipase C5)

Lipid metabolism > lipid degradation > phospholipase activities > phospholipase D activities (9):
PLDBETA2 PLDGAMMA3 PLDP2 PLDALPHA3 PLDALPHA2 PLDGAMMA2 PLDEPSILON PLDP1 PLDDELTA
